Siroheme biosynthesis in Geothermobacter hydrogeniphilus

Class: Porphyrin-containing compound metabolism. Proteins placed by automatic annotation (unreviewed entries).

Sub-pathway: sirohydrochlorin from precorrin-2
Step 1 of 1: precorrin-2 dehydrogenase (EC 1.3.1.76). Genes: B5V00_05290 (A0A1X0YAP4)
  precorrin-2 + NAD(+) = sirohydrochlorin + NADH + 2 H(+) [RHEA:15613]

Not placed at a step:
Other members. Genes: B5V00_05310 (A0A1X0YAM1)
